Malonyl-CoA biosynthesis in Nitratifractor salsuginis DSM 16511

Class: Lipid metabolism. Proteins placed by automatic annotation (unreviewed entries).

Sub-pathway: malonyl-CoA from acetyl-CoA
Step 1 of 1: biotin carboxylase (EC 6.3.4.14). Genes: Nitsa_2000 (E6X2V9)
  N(6)-biotinyl-L-lysyl-[protein] + hydrogencarbonate + ATP = N(6)-carboxybiotinyl-L-lysyl-[protein] + ADP + phosphate + H(+) [RHEA:13501]
Step 1 of 1: acetyl-CoA carboxytransferase (EC 2.1.3.15). Genes: accA (Nitsa_0525, E6X0S5), accD (Nitsa_1029, E6X3L0)
  N(6)-carboxybiotinyl-L-lysyl-[protein] + acetyl-CoA = N(6)-biotinyl-L-lysyl-[protein] + malonyl-CoA [RHEA:54728]
